Pathway: Phosphotransferase system (PTS) - Aeromonas bestiarum
KEGG pathway abes02060
Organism: Aeromonas bestiarum (Prokaryotes > Bacteria > other Gammaproteobacteria > Aeromonas)
The steps and any description are KEGG's general ones. This genome's genes are matched to them by orthology.
Class: Environmental Information Processing > Membrane transport

Interactions and regulation (reference wiring, genes placed by orthology)
Key: -> activation, -| inhibition, => induced expression, =| repressed expression, --- binding, -+- dissociation, ..> indirect effect, -/- lost interaction, ... state change.
ptsI -> IU367_06275 [ptsH] (phosphorylation)
IU367_06275 [ptsH] -> the complex of crr + ptsG; IU367_04625 [nagE]/IU367_14325 [nagE]; the complex of IU367_14775 [malX] + crr; IU367_06625 [scrA]; crr; the complex of treB + crr; IU367_02415 [mtlA]; the complex of IU367_10305 [manY] + IU367_10295 [manXa]; the complex of IU367_09010 [agaV] + IU367_09020 [agaE] + IU367_09015 [agaW] + IU367_09025 [agaF]; IU367_09025 [agaF]; the complex of IU367_00505 [ulaA] + IU367_00515 [ulaC] + IU367_00510 [ulaB] (phosphorylation)
The complex of crr + ptsG is linked to D-Glucose 6-phosphate (relation type not given)
The complex of IU367_10305 [manY] + IU367_10295 [manXa] is linked to D-Mannose 6-phosphate (relation type not given)
IU367_04625 [nagE]/IU367_14325 [nagE] is linked to N-Acetyl-D-glucosamine 6-phosphate (relation type not given)
The complex of IU367_14775 [malX] + crr is linked to Maltose 6'-phosphate/D-Glucose 6-phosphate (relation type not given)
IU367_06625 [scrA] is linked to Sucrose 6-phosphate (relation type not given)
crr is linked to Arbutin 6-phosphate/Salicin 6-phosphate/6-Phospho-beta-D-glucosyl-(1,4)-D-glucose (relation type not given)
IU367_09025 [agaF] is linked to D-Galactosamine 6-phosphate (relation type not given)
The complex of IU367_09010 [agaV] + IU367_09020 [agaE] + IU367_09015 [agaW] + IU367_09025 [agaF] is linked to N-Acetyl-D-galactosamine 6-phosphate (relation type not given)
crr is linked to N-Acetylmuramic acid 6-phosphate (relation type not given)
The complex of treB + crr is linked to alpha,alpha'-Trehalose 6-phosphate (relation type not given)
IU367_02415 [mtlA] is linked to D-Mannitol 1-phosphate (relation type not given)
The complex of IU367_00505 [ulaA] + IU367_00515 [ulaC] + IU367_00510 [ulaB] is linked to L-Ascorbate 6-phosphate (relation type not given)
ptsI -> fruB/IU367_06275 [ptsH] (phosphorylation)
fruB/IU367_06275 [ptsH] -> fruA/IU367_14820 [fruAb] (phosphorylation)
D-Glucose is linked to the complex of crr + ptsG (relation type not given)
D-Mannose is linked to the complex of IU367_10305 [manY] + IU367_10295 [manXa] (relation type not given)
pfkB is linked to beta-D-Fructose 1,6-bisphosphate (relation type not given)
N-Acetyl-D-glucosamine is linked to IU367_04625 [nagE]/IU367_14325 [nagE] (relation type not given)
Maltose/D-Glucose is linked to the complex of IU367_14775 [malX] + crr (relation type not given)
ptsP -> npr (phosphorylation)
npr -> ptsN/IU367_14825 [ptsN] (phosphorylation)
Sucrose is linked to IU367_06625 [scrA] (relation type not given)
Arbutin/Salicin/Cellobiose is linked to crr (relation type not given)
N-Acetyl-D-galactosamine is linked to the complex of IU367_09010 [agaV] + IU367_09020 [agaE] + IU367_09015 [agaW] + IU367_09025 [agaF] (relation type not given)
D-Galactosamine is linked to IU367_09025 [agaF] (relation type not given)
Nitrogen is linked to ptsN/IU367_14825 [ptsN] (relation type not given)
alpha,alpha-Trehalose is linked to the complex of treB + crr (relation type not given)
N-Acetylmuramate is linked to crr (relation type not given)
Mannitol is linked to IU367_02415 [mtlA] (relation type not given)
Ascorbate is linked to the complex of IU367_00505 [ulaA] + IU367_00515 [ulaC] + IU367_00510 [ulaB] (relation type not given)

Genes
ptsI (IU367_06270): phosphoenolpyruvate-protein phosphotransferase PtsI [K08483; EC 2.7.3.9]
IU367_06275: HPr family phosphocarrier protein [K02784]
crr (IU367_06265): PTS glucose transporter subunit IIA [K02777; EC 2.7.1.-]
ptsG (IU367_16125): PTS glucose transporter subunit IIBC [K02779; EC 2.7.1.199]
IU367_04625: PTS transporter subunit EIIC [K02804; EC 2.7.1.193]
IU367_14325: PTS transporter subunit EIIBC [K02804; EC 2.7.1.193]
IU367_14775: PTS maltose transporter subunit IICB [K02791; EC 2.7.1.199, 2.7.1.208]
IU367_06625: PTS sucrose transporter subunit IIBC [K02810; EC 2.7.1.211]
treB (IU367_19295): PTS trehalose transporter subunit IIBC [K02819; EC 2.7.1.201]
IU367_02415: PTS mannitol transporter subunit IICBA [K02800; EC 2.7.1.197]
IU367_10295: PTS fructose transporter subunit IIA [K02793; EC 2.7.1.191]
IU367_10305: PTS sugar transporter subunit IIC [K02795]
IU367_09025: PTS sugar transporter subunit IIA [K02744; EC 2.7.1.-]
IU367_09010: PTS system mannose/fructose/N-acetylgalactosamine-transporter subunit IIB [K02745; EC 2.7.1.-]
IU367_09015: PTS mannose/fructose/sorbose/N-acetylgalactosamine transporter subunit IIC [K02746]
IU367_09020: PTS mannose/fructose/sorbose transporter family subunit IID [K02747]
IU367_00515: PTS sugar transporter subunit IIA [K02821; EC 2.7.1.194]
IU367_00510: PTS sugar transporter subunit IIB [K02822; EC 2.7.1.194]
IU367_00505: PTS ascorbate transporter subunit IIC [K03475]
fruB (IU367_10265): fused PTS fructose transporter subunit IIA/HPr protein [K11183; EC 2.7.1.202]
fruA (IU367_10275): PTS fructose transporter subunit IIBC [K02770; EC 2.7.1.202]
IU367_14820: PTS fructose transporter subunit IIB [K02769; EC 2.7.1.202]
pfkB (IU367_10270): 1-phosphofructokinase [K00882; EC 2.7.1.56]
ptsP (IU367_18370): phosphoenolpyruvate--protein phosphotransferase [K08484; EC 2.7.3.9]
npr (IU367_19790): PTS phosphocarrier protein NPr [K08485]
IU367_14825: PTS sugar transporter subunit IIA [K02806; EC 2.7.1.-]
ptsN (IU367_19800): PTS IIA-like nitrogen regulatory protein PtsN [K02806; EC 2.7.1.-]
